7-cyano-7-deazaguanine biosynthesis in Mesorhizobium wenxiniae

Class: Purine metabolism. Proteins placed by automatic annotation (unreviewed entries).

Member: 6-carboxytetrahydropterin synthase (EC 4.1.2.50). Genes: queD (CIT31_01205, A0A271KNT3)
  7,8-dihydroneopterin 3'-triphosphate + H2O = 6-carboxy-5,6,7,8-tetrahydropterin + triphosphate + acetaldehyde + 2 H(+) [RHEA:27966]
Member: 7-carboxy-7-deazaguanine synthase (EC 4.3.99.3). Genes: queE (CIT31_01210, A0A271KR51)
  6-carboxy-5,6,7,8-tetrahydropterin + H(+) = 7-carboxy-7-carbaguanine + NH4(+) [RHEA:27974]
Member: 7-cyano-7-deazaguanine synthase (EC 6.3.4.20). Genes: queC (CIT31_01200, A0A271KPF3)
  7-carboxy-7-carbaguanine + NH4(+) + 2 ATP = 7-cyano-7-carbaguanine + 2 AMP + 2 diphosphate + 2 H(+) [RHEA:27982]
